RNA biosynthesis > RNA polymerase II-dependent transcription > transcription co-activation > MEDIATOR complex > middle module > component MED9
Solanum lycopersicum, MapMan bin assignment (PLAZA 5.0)

Identifier: 15.3.4.4.2.3
Parent bin: RNA biosynthesis > RNA polymerase II-dependent transcription > transcription co-activation > MEDIATOR complex > middle module

Genes assigned to this bin (1):
- LOC101243664 (mediator of RNA polymerase II transcription subunit 9)
